Cytoskeleton organisation > microfilament network > actin polymerisation > Arp2/3 actin polymerization initiation complex > component Arp3
Cucumis sativus, MapMan bin assignment (MapMan store resource 536)

Identifier: 20.2.2.1.2
Parent bin: Cytoskeleton organisation > microfilament network > actin polymerisation > Arp2/3 actin polymerization initiation complex

Genes assigned to this bin (1):
- csav3_5g030720
